Secondary Metabolites: Threonine Biosynthesis from Aspartate (SMP0645192)

Organism: Raoultella planticola
Category: Metabolite Pathway / Metabolic
Propagated by homology from SMP0000992

Summary:
The biosynthesis of threonine starts with L-aspartic acid being phosphorylated by an ATP driven Aspartate kinase resulting in an a release of an ADP and an L-aspartyl-4-phosphate. This compound interacts with a hydrogen ion through an NADPH driven aspartate semialdehyde dehydrogenase resulting in the release of a phosphate, an NADP and a L-aspartate-semialdehyde.The latter compound interacts with a hydrogen ion through a NADPH driven aspartate kinase / homoserine dehydrogenase resulting in the release of an NADP and a L-homoserine. L-homoserine is phosphorylated through an ATP driven homoserine kinase resulting in the release of an ADP, a hydrogen ion and a O-phosphohomoserine. The latter compound then interacts with a water molecule threonine synthase resulting in the release of a phosphate and an L-threonine.

Reactions among these elements:
1. L-Homoserine + Adenosine triphosphate => Adenosine diphosphate + Hydrogen Ion + O-Phosphohomoserine; catalysed by homoserine kinase, Homoserine kinase

Proteins:
Soluble aldose sugar dehydrogenase yliI; Aspartokinase; Homoserine kinase; Dihydrodipicolinate synthase

Genes in the diagram:
DN603_00630, thrA, DN603_30470

Compounds and other labels in the diagram:
Adenosine diphosphate; Adenosine triphosphate; Aspartate; Hydrogen Ion; L-2,3-Dihydrodipicolinate; L-Aspartate-semialdehyde; L-Aspartic acid; L-Aspartyl-4-phosphate; L-Homoserine; L-Threonine; NADP; NADPH; O-Phosphohomoserine; Phosphate; Protein; Pyruvic acid; Water